Organism: Ideonella livida. Proteins placed by automatic annotation (unreviewed entries).

Sub-pathway: D-alanine from L-alanine
Step 1 of 1: alanine racemase (EC 5.1.1.1). Genes: alr (G3A44_07170, A0A7C9PH83)
  L-alanine = D-alanine [RHEA:20249]

Pathway: D-alanine biosynthesis (amino-acid biosynthesis) in Ideonella livida.
